Organism: Silicimonas algicola. Proteins placed by automatic annotation (unreviewed entries).

Sub-pathway: sirohydrochlorin from precorrin-2
Step 1 of 1: precorrin-2 dehydrogenase (EC 1.3.1.76). Genes: C8D95_10691 (A0A316G642)
  precorrin-2 + NAD(+) = sirohydrochlorin + NADH + 2 H(+) [RHEA:15613]

Not placed at a step:
Other members. Genes: C8D95_103215 (A0A316GBD7)

Pathway: siroheme biosynthesis (porphyrin-containing compound metabolism) in Silicimonas algicola.
